Organism: Citrullus lanatus subsp. vulgaris cv. Charleston Gray
Source: WatermelonCyc enzyme list, placed on PMN pathways by enzyme name (computationally predicted pathway/genome database)

Steps:
1. 4 H2O + GTP => 3 H+ + 2 phosphate + 2,5-diamino-6-(5-phospho-D-ribosylamino)pyrimidin-4(3H)-one + formate (EC 3.5.4.25)
   enzyme: GTP cyclohydrolase II, encoded by CLCG08G005020, CLCG10G009370, CLCG10G009380
2. H+ + H2O + 2,5-diamino-6-(5-phospho-D-ribosylamino)pyrimidin-4(3H)-one => 5-amino-6-(5-phospho-D-ribosylamino)uracil + ammonium (EC 3.5.4.26)
   enzyme: diaminohydroxyphosphoribosylaminopyrimidine deaminase, encoded by CLCG06G003790, CLCG03G004890
3. 5-amino-6-(5-phospho-D-ribosylamino)uracil + NADPH + H+ => 5-amino-6-(5-phospho-D-ribitylamino)uracil + NADP+ (EC 1.1.1.193)
   enzyme: 5-amino-6-(5-phosphoribosylamino)uracil reductase, encoded by CLCG03G010600
4. 5-amino-6-(5-phospho-D-ribitylamino)uracil + H2O => 5-amino-6-(D-ribitylamino)uracil + phosphate (EC 3.1.3.104)
   enzyme: 5-amino-6-(5-phospho-D-ribitylamino)uracil phosphatase, encoded by CLCG07G004890, CLCG07G008060
5. D-ribulose 5-phosphate => H+ + formate + 1-deoxy-L-glycero-tetrulose 4-phosphate (EC 4.1.99.12)
   no enzyme is linked to this step in the database
6. 5-amino-6-(D-ribitylamino)uracil + 1-deoxy-L-glycero-tetrulose 4-phosphate => H+ + 6,7-dimethyl-8-(1-D-ribityl)lumazine + phosphate + 2 H2O (EC 2.5.1.78)
   enzyme: 6,7-dimethyl-8-ribityllumazine synthase, encoded by CLCG08G010210
   follows step 4
7. H+ + 2 6,7-dimethyl-8-(1-D-ribityl)lumazine => 5-amino-6-(D-ribitylamino)uracil + riboflavin (EC 2.5.1.9)
   enzyme: riboflavin synthase, encoded by CLCG02G017630
8. ATP + riboflavin => FMN + ADP + H+ (EC 2.7.1.26)
   enzyme: riboflavin kinase, encoded by CLCG07G002810, CLCG03G005540
9. FMN + ATP + H+ <=> FAD + diphosphate (EC 2.7.7.2)
   enzyme: FMN adenylyltransferase, encoded by CLCG10G020050, CLCG02G014150

Genes (14): CLCG08G005020, CLCG10G009370, CLCG10G009380, CLCG06G003790, CLCG03G004890, CLCG03G010600, CLCG07G004890, CLCG07G008060, CLCG08G010210, CLCG02G017630, CLCG07G002810, CLCG03G005540, CLCG10G020050, CLCG02G014150

The pathway described above is: flavin biosynthesis I (bacteria and plants)

Identifier: RIBOSYN2-PWY
Synonyms: riboflavin, FMN and FAD biosynthesis; vitamin B2 biosynthesis
Pathway class: Flavin Biosynthesis
Evidence in the reference record: experimental

Summary (from the reference record of this pathway):
General background: Riboflavin (vitamin B2) is produced exclusively in microorganisms and plants and has to be taken up by humans through their diet. In addition, a large amount of riboflavin is manufactured biotechnically to satisfy the need for this vitamin in human and animal nutrition and as a food colorant [PMID 16010344]. Riboflavin is the precursor for the flavocoenzymes FMN and FAD which constitute essential cofactors in crucial life processes in all organisms such as electron transport, photosynthesis, fatty acid oxidation and vitamin metabolism [PMID 16183635]. About the pathway: The biosynthesis of riboflavin is fed by two branches and is built from one molecule of GTP and two molecules of ribulose 5-phosphate. The first committed step in the pathway is catalyzed by GTP cyclohydrolase II which is a bifunctional enzyme also expressing 3,4-dihydroxy-2-butanone 4-phosphate synthase activity. Therefore the enzyme catalyzes the first steps in both branches, i.e. the formation of the pyrimidine and of the carbohydrate from GTP and ribulose-5-phosphate, respectively [PMID 7642114] [PMID 10783978]. The deamination of the reaction product 2,5-diamino-6-ribosylamino-4(3H)-pyrimidinone 5'-phosphate to form 5-amino-6-ribosylamino-2,4(1H,3H)-pyrimidinedione 5'-phosphate is carried out by diaminohydroxyphosphoribosylaminopyrimidine deaminase which activity has been demonstrated in Arabidopsis thaliana [PMID 15208317]. The further metabolization to 5-amino-6-ribitylamino-2,4(1H,3H)-pyrimidinedione occurs by the consecutive action of a reductase and a phosphatase which both have not yet been identified in Arabidopsis. The condensation of that pyrimidine derivative with 3,4-dihydroxy-2-butanone-4-phosphate (from the ribulose 5-phosphate branch) to afford 6,7-dimethyl-8-ribityllumazine is carried out by 6,7-dimethyl-8-ribityllumazine (DMRL) synthase [PMID 10419541], an enzyme with a complex structure of 60 identical 16.5-kDa subunits [PMID 10595538]. The following dismutation of 6,7-dimethyl-8-ribityllumazine to form riboflavin is catalyzed by riboflavin synthase. The dismutation side-product 5-amino-6-ribitylamino-2,4(1H,3H)-pyrimidinedione is than recycled and fed back to the riboflavin biosynthetic route [PMID 15927885]. Beyond the scope of riboflavin biosynthesis the formation of the flavocoenzymes FMN and FAD is catalyzed by two phosphotransferases, i.e. riboflavin kinase and FMN adenylyltransferase, respectively. The former enzyme has been identified and characterized in Arabidopsis actually demonstrating the bifunctional nature of the enzyme as riboflavin synthase/FMN hydrolase [PMID 16183635].
